Ethanolamine degradation in Crassaminicella thermophila

Class: Amine and polyamine degradation. Proteins placed by automatic annotation (unreviewed entries).

Member: ethanolamine ammonia-lyase (EC 4.3.1.7). Genes: eutC (FQB35_10075, A0A5C0SG08), eutB (FQB35_10080, A0A5C0SHF4)
  ethanolamine = acetaldehyde + NH4(+) [RHEA:15313]
